A KEGG organism pathway
Organism: Brachyspira hampsonii (Prokaryotes > Bacteria > Spirochaetota > Brachyspira)
Genes are placed on KEGG's reference pathway by orthology. The organism may not use every step.

Reactions:
L-Methionine => S-Adenosyl-L-methionine. Orthophosphate + Diphosphate + S-Adenosyl-L-methionine <=> ATP + L-Methionine + H2O (R00177, EC 2.5.1.6). Catalysed by S-adenosylmethionine synthetase: BHAMNSH16_04070.
cis-beta-D-Glucosyl-2-hydroxycinnamate => cis-2-Hydroxycinnamate. cis-beta-D-Glucosyl-2-hydroxycinnamate + H2O <=> cis-2-Hydroxycinnamate + D-Glucose (R04998, EC 3.2.1.21). Catalysed by beta-glucosidase: BHAMNSH16_02155, BHAMNSH16_12510.

Name of this pathway: Biosynthesis of various plant secondary metabolites - Brachyspira hampsonii
KEGG pathway bhp00999
Class: Metabolism > Biosynthesis of other secondary metabolites
